Organism: Serratia marcescens subsp. marcescens Db11
Category: Metabolite Pathway / Metabolic
Propagated by homology from SMP0000996

## Summary
Leucine biosynthesis involves a five-step conversion process starting with a 3-methyl-2-oxovaleric acid interacting with acetyl-CoA and a water molecule through a 2-isopropylmalate synthase resulting in Coenzyme A, hydrogen Ion and 2-isopropylmalic acid. The latter compound reacts with isopropylmalate isomerase which dehydrates the compound resulting in a Isopropylmaleate. This compound reacts with water through a isopropylmalate isomerase resulting in 3-isopropylmalate. This compound interacts with a NAD-driven D-malate / 3-isopropylmalate dehydrogenase results in 2-isopropyl-3-oxosuccinate. This compound interacts spontaneously with hydrogen resulting in the release of carbon dioxide and ketoleucine. Ketoleucine interacts in a reversible reaction with L-glutamic acid through a branched-chain amino-acid aminotransferase resulting in Oxoglutaric acid and L-leucine. 2-isopropylmalate synthase and terminal transaminase TyrB can both be suppressed by leucine. 2-keto-isovalerate and tyrosine can both inhibit the TyrB, which lead to absence of IlvE activity. Without IlvE activity, 2-ketoisocaproate could not convert to leucine since branched-chain amino-acid aminotransferase (IlvE) is the only enzyme to facilitate the reaction.

## Proteins
2-isopropylmalate synthase; aconitate hydratase; 3-isopropylmalate dehydratase small subunit; 3-isopropylmalate dehydrogenase; Aminodeoxychorismate lyase; Aminotransferase

## Genes in the diagram
leuA, acnA, leuD, SMDB11_3349, leuB, pabC, SMDB11_2360

## Compounds and other labels in the diagram
2-Isopropyl-3-oxosuccinate; 2-Isopropylmalic acid; 3-Isopropylmalate; 3-isopropylmalate dehydratase small subunit ; 3-isopropylmalate dehydrogenase ; 3-Methyl-2-oxovaleric acid; Acetyl-CoA; Carbon dioxide; Coenzyme A; Hydrogen Ion; Isopropylmaleate; Ketoleucine; L-Glutamic acid; L-Leucine; NAD; NADH; Oxoglutaric acid; Water

## Reactions among these elements
1. 3-Isopropylmalate + NAD => NADH + Hydrogen Ion + 2-Isopropyl-3-oxosuccinate; enzyme: 3-isopropylmalate dehydrogenase
2. 2-Isopropyl-3-oxosuccinate + Hydrogen Ion => Carbon dioxide + Ketoleucine
3. 3-Methyl-2-oxovaleric acid + Water + Acetyl-CoA => Coenzyme A + Hydrogen Ion + 2-Isopropylmalic acid; enzyme: 2-isopropylmalate synthase

Pathway: Secondary Metabolites: Leucine Biosynthesis (SMP0456682)